Amino acids and related molecules in Anditalea andensis LY1
Subsystem of EMBL GEMs Anditalea andensis LY1, a genome-scale metabolic model of Anditalea andensis LY1. It holds 13 reactions and 8 genes.
The model file names no subsystems; reactions are grouped by the subsystem or pathway that their identifiers have in BiGG, VMH, KEGG or MetaCyc, so a group may be only a fragment of its pathway.

reaction | equation | compartment | EC | gene rule | PMID
ARGN_1: Arginase | L-Arginine + H2O => Urea + L Ornithine | cytosol | 3.5.3.1 | WP_035077080.1 | -
ORNTAC_1: Ornithine transacetylase | N2-Acetyl-L-ornithine + L-Glutamate <=> N-Acetyl-L-glutamate + L Ornithine | cytosol | 2.3.1.35 | - | -
DHAD3: Dihydroxy acid dehydratase  2 3 dihydroxy 3 methylpentanoate | (R)-2,3-Dihydroxy-3-methylpentanoate => H2O + R 2 Oxo 3 methylpentanoate | cytosol | - | - | -
ILEDHr: Isoleucine dehydrogenase | H2O + L-Isoleucine + NAD+ <=> H+ + NADH + Ammonium + R 2 Oxo 3 methylpentanoate | cytosol | 1.4.1.20, 1.4.1.9 | WP_035075832.1 | -
IG3PS_1: Imidazole glycerol 3 phosphate synthase | L-Glutamine + 5-[(5-phospho-1-deoxyribulos-1-ylamino)methylideneamino]-1-(5-phosphoribosyl)imidazole-4-carboxamide => 5-Amino-1-(5-Phospho-D-ribosyl)imidazole-4-carboxamide + D-erythro-1-(Imidazol-4-yl)glycerol 3-phosphate + L-Glutamate + 2 H+ | cytosol | 2.4.2.-, 4.1.3.-, 4.3.2. | WP_035073968.1 | -
HSTPTr: Histidinol phosphate transaminase | L-Glutamate + 3-(Imidazol-4-yl)-2-oxopropyl phosphate => 2-Oxoglutarate + H+ + L-Histidinol phosphate | cytosol | 2.6.1.9 | WP_035072899.1 | -
IZPN_1: Imidazolonepropionase | H2O + 4-Imidazolone-5-propanoate => N-Formimidoyl-L-glutamate | cytosol | 3.5.2, 3.5.2.7 | WP_035074675.1 | -
MMSDHir: Methylmalonate semialdehyde dehydrogenase  acylating | CoA + NAD+ + S Methylmalonate semialdehyde => CO2 + NADH + Propanoyl-CoA | cytosol | - | - | -
SHSL3: O succinylhomoserine lyase  methanethiol | O-Succinyl-L-homoserine + Methanethiol => H+ + L-Methionine + Succinate | cytosol | 4.2.99.9 | - | -
METSR_S2: L methionine S oxide reductase  H2O2 | Hydrogen peroxide + L-Methionine => H2O + L Methionine S oxide | cytosol | - | WP_035073402.1 | -
METSR_S1: L methionine S oxide reductase  trdrd | Reduced thioredoxin + L Methionine S oxide => H2O + L-Methionine + Oxidized thioredoxin | cytosol | 1.8.4.13, 1.8.4.14 | WP_035073402.1 | -
TRPAS1: Tryptophanase  L cysteine | L-Cysteine + H2O => H+ + Hydrogen sulfide + Ammonium + Pyruvate | cytosol | 4.4.1.1, 4.4.1.28, 4.4.1.8 | WP_035071304.1 | -
UNK5: 2 keto 4 methylthiobutyrate transamination | L-Aspartate + 2-keto-4-methylthiobutyrate => L-Methionine + Oxaloacetate | cytosol | - | WP_035071442.1 | -

Genes: WP_035077080.1, WP_035072899.1, WP_035073968.1, WP_035075832.1, WP_035074675.1, WP_035073402.1, WP_035071304.1, WP_035071442.1